NADH dehydrogenase in Peptoniphilus harei NCTC13077

Genome GCF_900638565.1 (Tissierellia); 3 of 15 orthologous groups present.

- NuoI, Formate hydrogenlyase subunit 6/NADH:ubiquinone oxidoreductase 23 kD subunit (chain I) (COG1143; EC 7.1.1.2): EL281_RS01770 (WP_112889391.1, 589 aa), EL281_RS02635 (WP_126439067.1, 303 aa)
  a ubiquinone + NADH + 5 H(+)(in) = a ubiquinol + NAD(+) + 4 H(+)(out)
- NuoF, NADH:ubiquinone oxidoreductase, NADH-binding 51 kD subunit (chain F) (COG1894; EC 7.1.1.2): EL281_RS01770 (WP_112889391.1, 589 aa)
  a ubiquinone + NADH + 5 H(+)(in) = a ubiquinol + NAD(+) + 4 H(+)(out)
- NuoE, NADH:ubiquinone oxidoreductase 24 kD subunit (chain E) (COG1905; EC 7.1.1.2): EL281_RS01170 (WP_126438873.1, 90 aa), EL281_RS01780 (WP_112889390.1, 168 aa)
  a ubiquinone + NADH + 5 H(+)(in) = a ubiquinol + NAD(+) + 4 H(+)(out)
Not found in this genome: NuoB (COG0377), NuoD (COG0649), NuoK (COG0713), NuoA (COG0838), NuoJ (COG0839), NuoC (COG0852), NuoH (COG1005), NuoN (COG1007), NuoM (COG1008), NuoL (COG1009), NuoG (COG1034), NDUFA12 (COG3761)
